A KEGG organism pathway
Organism: Rhizophagus irregularis (Eukaryotes > Fungi > Fungi incertae sedis > Mucoromycota)
Projected from a reference pathway through KEGG orthologs, so not all of it need apply to this organism.

[Genes]
OCT59_014593: uncharacterized protein [K00026; EC 1.1.1.37]
OCT59_024871: uncharacterized protein [K00026; EC 1.1.1.37]
OCT59_020469: uncharacterized protein [K00232; EC 1.3.3.6]
OCT59_010403: uncharacterized protein [K00624; EC 2.3.1.7]
OCT59_008807: uncharacterized protein [K01647; EC 2.3.3.1]
OCT59_029567: uncharacterized protein [K01705; EC 4.2.1.36]
OCT59_001847: ADP/ATP carrier protein aac3 [K05863]
OCT59_019788: uncharacterized protein [K06030; EC 3.6.5.-]
OCT59_028366: GTP-binding protein [K06944; EC 3.6.5.-]
OCT59_025077: uncharacterized protein [K07342]
OCT59_014632: uncharacterized protein [K07513; EC 2.3.1.16]
OCT59_003787: Arf guanine nucleotide exchange factor sbh1 [K09481]
OCT59_018634: uncharacterized protein [K13335]
OCT59_012160: uncharacterized protein [K13345]
OCT59_018756: uncharacterized protein [K13354]
OCT59_022430: uncharacterized protein [K14454; EC 2.6.1.1]
OCT59_021539: uncharacterized protein [K14729; EC 4.2.1.-, 1.1.1.-]
OCT59_018786: uncharacterized protein [K17279]
OCT59_025581: uncharacterized protein [K22133; EC 6.2.1.8]

Name of this pathway: Peroxisome - yeast - Rhizophagus irregularis
KEGG pathway rie04149
Class: Cellular Processes > Transport and catabolism
